L-isoleucine biosynthesis in Acetonema longum DSM 6540

Class: Amino-acid biosynthesis. Proteins placed by automatic annotation (unreviewed entries).

Sub-pathway: 2-oxobutanoate from L-threonine
Step 1 of 1: threonine ammonia-lyase (EC 4.3.1.19). Genes: ALO_09489 (F7NIJ5), ALO_16082 (F7NM89)
  L-threonine = 2-oxobutanoate + NH4(+) [RHEA:22108]

Sub-pathway: L-isoleucine from 2-oxobutanoate
Step 1 of 4: acetolactate synthase (EC 2.2.1.6). Genes: ALO_14782 (F7NLI4)
  2 pyruvate + H(+) = (2S)-2-acetolactate + CO2 [RHEA:25249]
Step 2 of 4: ketol-acid reductoisomerase (NADP(+)) (EC 1.1.1.86); ketol-acid reductoisomerase [NAD(P)(+)] (EC 1.1.1.383). Genes: ilvC (ALO_14787, F7NLI5)
  (2R)-2,3-dihydroxy-3-methylbutanoate + NADP(+) = (2S)-2-acetolactate + NADPH + H(+) [RHEA:22068]
  (2R,3R)-2,3-dihydroxy-3-methylpentanoate + NADP(+) = (S)-2-ethyl-2-hydroxy-3-oxobutanoate + NADPH + H(+) [RHEA:13493]
Step 3 of 4: dihydroxy-acid dehydratase (EC 4.2.1.9). Genes: ilvD (ALO_14777, F7NLI3)
  (2R)-2,3-dihydroxy-3-methylbutanoate = 3-methyl-2-oxobutanoate + H2O [RHEA:24809]
  (2R,3R)-2,3-dihydroxy-3-methylpentanoate = (S)-3-methyl-2-oxopentanoate + H2O [RHEA:27694]
Step 4 of 4: branched-chain-amino-acid transaminase (EC 2.6.1.42). Genes: ALO_03361 (F7NF47)
  L-isoleucine + 2-oxoglutarate = (S)-3-methyl-2-oxopentanoate + L-glutamate [RHEA:24801]
  L-leucine + 2-oxoglutarate = 4-methyl-2-oxopentanoate + L-glutamate [RHEA:18321]
  L-valine + 2-oxoglutarate = 3-methyl-2-oxobutanoate + L-glutamate [RHEA:24813]
Step 4 of 4: branched-chain-amino-acid transaminase (EC 2.6.1.42). Genes: ALO_17516 (F7NN20)
  L-isoleucine + 2-oxoglutarate = (S)-3-methyl-2-oxopentanoate + L-glutamate [RHEA:24801]
  L-valine + 2-oxoglutarate = 3-methyl-2-oxobutanoate + L-glutamate [RHEA:24813]
  L-leucine + 2-oxoglutarate = 4-methyl-2-oxopentanoate + L-glutamate [RHEA:18321]
